Fatty acid biosynthesis in Ceratobasidium theobromae

Class: Lipid metabolism. Proteins placed by automatic annotation (unreviewed entries).

Member: very-long-chain (3R)-3-hydroxyacyl-CoA dehydratase (EC 4.2.1.134). Genes: CTheo_4575 (A0A5N5QK21)
  a very-long-chain (3R)-3-hydroxyacyl-CoA = a very-long-chain (2E)-enoyl-CoA + H2O [RHEA:45812]
Member: very-long-chain 3-oxoacyl-CoA reductase (EC 1.1.1.330). Genes: CTheo_4946 (A0A5N5QJD8)
  a very-long-chain (3R)-3-hydroxyacyl-CoA + NADP(+) = a very-long-chain 3-oxoacyl-CoA + NADPH + H(+) [RHEA:48680]
